NAD(+) biosynthesis in Punica granatum

Class: Cofactor biosynthesis. Proteins placed by automatic annotation (unreviewed entries).

Sub-pathway: iminoaspartate from L-aspartate (oxidase route)
Step 1 of 1: L-aspartate oxidase (EC 1.4.3.16). Genes: CRG98_000512 (A0A2I0LEX9), LOC116197869 (A0A6P8CIS2)
  L-aspartate + O2 = iminosuccinate + H2O2 [RHEA:25876]

Sub-pathway: nicotinate D-ribonucleotide from nicotinate
Step 1 of 1: nicotinate phosphoribosyltransferase (EC 6.3.4.21). Genes: LOC116200838 (A0A218W2C6), CRG98_029488 (A0A2I0J1P7), CRG98_029489 (A0A2I0J1Q6), CRG98_029490 (A0A2I0J366)
  5-phospho-alpha-D-ribose 1-diphosphate + nicotinate + ATP + H2O = nicotinate beta-D-ribonucleotide + ADP + phosphate + diphosphate [RHEA:36163]

Sub-pathway: quinolinate from iminoaspartate
Step 1 of 1: quinolinate synthase (EC 2.5.1.72). Genes: CRG98_014248 (A0A2I0KC77), LOC116188167 (A0A6P8BU27)
  iminosuccinate + dihydroxyacetone phosphate = quinolinate + phosphate + 2 H2O + H(+) [RHEA:25888]

Sub-pathway: nicotinate D-ribonucleotide from quinolinate
Step 1 of 1: nicotinate-nucleotide diphosphorylase (carboxylating) (EC 2.4.2.19). Genes: LOC116211934 (A0A218XMK6), CRG98_035321 (A0A2I0IJQ9)
  nicotinate beta-D-ribonucleotide + CO2 + diphosphate = quinolinate + 5-phospho-alpha-D-ribose 1-diphosphate + 2 H(+) [RHEA:12733]

Sub-pathway: deamido-NAD(+) from nicotinate D-ribonucleotide
Step 1 of 1: nicotinate-nucleotide adenylyltransferase (EC 2.7.7.18); nicotinamide-nucleotide adenylyltransferase (EC 2.7.7.1). Genes: CRG98_046022 (A0A2I0HQL7), LOC116197322 (A0A6P8CLQ7)
  nicotinate beta-D-ribonucleotide + ATP + H(+) = deamido-NAD(+) + diphosphate [RHEA:22860]
  beta-nicotinamide D-ribonucleotide + ATP + H(+) = diphosphate + NAD(+) [RHEA:21360]

Sub-pathway: NAD(+) from deamido-NAD(+) (L-Gln route)
Step 1 of 1: NAD(+) synthase (glutamine-hydrolyzing) (EC 6.3.5.1). Genes: CRG98_027886 (A0A2I0J6Q0)
  deamido-NAD(+) + L-glutamine + ATP + H2O = L-glutamate + AMP + diphosphate + NAD(+) + H(+) [RHEA:24384]

Not placed at a step:
Other members. Genes: LOC116203609 (A0A6P8DIF6)
